Organism: Streptococcus ovuberis. Proteins placed by automatic annotation (unreviewed entries).

Sub-pathway: UMP from orotate
Step 1 of 2: orotate phosphoribosyltransferase (EC 2.4.2.10). Genes: pyrE (HF992_06505, A0A7X6S169)
  orotidine 5'-phosphate + diphosphate = orotate + 5-phospho-alpha-D-ribose 1-diphosphate [RHEA:10380]
Step 2 of 2: orotidine-5'-phosphate decarboxylase (EC 4.1.1.23). Genes: pyrF (HF992_06500, A0A7X6S1T0)
  orotidine 5'-phosphate + H(+) = UMP + CO2 [RHEA:11596]

Not placed at a step:
Member: dihydroorotate oxidase (fumarate) (EC 1.3.98.1). Genes: HF992_07855 (A0A7X6N0D9)
  (S)-dihydroorotate + fumarate = orotate + succinate [RHEA:30059]

Pathway: UMP biosynthesis via de novo pathway (pyrimidine metabolism) in Streptococcus ovuberis.
